Oleispira_sp__MAG_02__testmultiplegenomes_RAST_fbamodel_SEED_model (TheMEMOLab/SalmonMicrobialGenomeAtlas_SMGA): Reactions with no subsystem (part 2 of 3)
Organism: Oleispira sp.
271 reactions and 172 genes.

87. Lysophospholipase L2 (2-acylglycerophosphoethanolamine, n-C18:1) (rxn08844_c0), EC 3.1.1.5
   H2O + 2-Acyl-sn-glycero-3-phosphoethanolamine octadec-11-enoyl ⇌ H+ + Glycerophosphoethanolamine + octadecenoate  (cytosol_0)
   Genes: Oleispira_sp._MAG_02__testmultiplegenomes.RAST.CDS.1970 or Oleispira_sp._MAG_02__testmultiplegenomes.RAST.CDS.2087

88. Lysophospholipase L2 (2-acylglycerophosphoethanolamine, n-C14:0) (rxn08839_c0), EC 3.1.1.5
   H2O + 2-Acyl-sn-glycero-3-phosphoethanolamine tetradecanoyl ⇌ H+ + Glycerophosphoethanolamine + Myristic acid  (cytosol_0)
   Genes: Oleispira_sp._MAG_02__testmultiplegenomes.RAST.CDS.2087 or Oleispira_sp._MAG_02__testmultiplegenomes.RAST.CDS.1970

89. Lysophospholipase L2 (2-acylglycerophosphoethanolamine, n-C18:0) (rxn08843_c0), EC 3.1.1.5
   H2O + 2-Acyl-sn-glycero-3-phosphoethanolamine (n-C18:0) ⇌ H+ + Glycerophosphoethanolamine + ocdca  (cytosol_0)
   Genes: Oleispira_sp._MAG_02__testmultiplegenomes.RAST.CDS.1970 or Oleispira_sp._MAG_02__testmultiplegenomes.RAST.CDS.2087

90. Lysophospholipase L1 (2-acylglycerophosphoethanolamine, n-C14:0) (periplasm) (rxn08804_c0), EC 3.1.1.5
   H2O + 1-Acyl-sn-glycero-3-phosphoethanolamine tetradecanoyl ⇌ H+ + Glycerophosphoethanolamine + Myristic acid  (cytosol_0)
   Genes: Oleispira_sp._MAG_02__testmultiplegenomes.RAST.CDS.2087 or Oleispira_sp._MAG_02__testmultiplegenomes.RAST.CDS.1970

91. Lysophospholipase L1 (2-acylglycerophosphoethanolamine, n-C12:0) (periplasm) (rxn08803_c0), EC 3.1.1.5
   H2O + 1-Acyl-sn-glycero-3-phosphoethanolamine dodecanoyl ⇌ H+ + Glycerophosphoethanolamine + ddca  (cytosol_0)
   Genes: Oleispira_sp._MAG_02__testmultiplegenomes.RAST.CDS.2087 or Oleispira_sp._MAG_02__testmultiplegenomes.RAST.CDS.1970

92. Lysophospholipase L1 (2-acylglycerophosphoethanolamine, n-C14:1) (periplasm) (rxn08805_c0), EC 3.1.1.5
   H2O + 1-Acyl-sn-glycero-3-phosphoethanolamine tetradec-7-enoyl ⇌ H+ + Glycerophosphoethanolamine + tetradecenoate  (cytosol_0)
   Genes: Oleispira_sp._MAG_02__testmultiplegenomes.RAST.CDS.1970 or Oleispira_sp._MAG_02__testmultiplegenomes.RAST.CDS.2087

93. Lysophospholipase L2 (2-acylglycerophosphoethanolamine, n-C16:1) (rxn08842_c0), EC 3.1.1.5
   H2O + 2-Acyl-sn-glycero-3-phosphoethanolamine hexadec-9-enoyl ⇌ H+ + Glycerophosphoethanolamine + hexadecenoate  (cytosol_0)
   Genes: Oleispira_sp._MAG_02__testmultiplegenomes.RAST.CDS.2087 or Oleispira_sp._MAG_02__testmultiplegenomes.RAST.CDS.1970

94. Lysophospholipase L1 (2-acylglycerophosphoglycerol, n-C16:1) (periplasm) (rxn08814_c0), EC 3.1.1.5
   H2O + 1-Acyl-sn-glycero-3-phosphoglycerol hexadec-9-enoyl ⇌ H+ + Glycerophosphoglycerol + hexadecenoate  (cytosol_0)
   Genes: Oleispira_sp._MAG_02__testmultiplegenomes.RAST.CDS.2087 or Oleispira_sp._MAG_02__testmultiplegenomes.RAST.CDS.1970

95. Lysophospholipase L2 (2-acylglycerophosphoglycerol, n-C12:0) (rxn08845_c0), EC 3.1.1.5
   H2O + 2-Acyl-sn-glycero-3-phosphoglycerol dodecanoyl ⇌ H+ + ddca + Glycerophosphoglycerol  (cytosol_0)
   Genes: Oleispira_sp._MAG_02__testmultiplegenomes.RAST.CDS.2087 or Oleispira_sp._MAG_02__testmultiplegenomes.RAST.CDS.1970

96. Lysophospholipase L1 (2-acylglycerophosphoglycerol, n-C12:0) (periplasm) (rxn08810_c0), EC 3.1.1.5
   H2O + 1-Acyl-sn-glycero-3-phosphoglycerol dodecanoyl ⇌ H+ + ddca + Glycerophosphoglycerol  (cytosol_0)
   Genes: Oleispira_sp._MAG_02__testmultiplegenomes.RAST.CDS.1970 or Oleispira_sp._MAG_02__testmultiplegenomes.RAST.CDS.2087

97. Lysophospholipase L1 (2-acylglycerophosphoglycerol, n-C18:0) (periplasm) (rxn08815_c0), EC 3.1.1.5
   H2O + 1-Acyl-sn-glycero-3-phosphoglycerol octadecanoyl ⇌ H+ + ocdca + Glycerophosphoglycerol  (cytosol_0)
   Genes: Oleispira_sp._MAG_02__testmultiplegenomes.RAST.CDS.2087 or Oleispira_sp._MAG_02__testmultiplegenomes.RAST.CDS.1970

98. 2-acyl-glycerophospho-ethanolamine acyltransferase (n-C18:0) (rxn07951_c0), EC 2.3.1.40
   ATP + ocdca + 2-Acyl-sn-glycero-3-phosphoethanolamine (n-C18:0) → PPi + AMP + H+ + phosphatidylethanolamine dioctadecanoyl  (cytosol_0)
   Genes: Oleispira_sp._MAG_02__testmultiplegenomes.RAST.CDS.1115

99. 2-acyl-glycerophospho-glycerol acyltransferase (n-C18:0) (rxn07965_c0), EC 2.3.1.40
   ATP + ocdca + 2-Acyl-sn-glycero-3-phosphoglycerol octadecanoyl → PPi + AMP + H+ + Phosphatidylglycerol dioctadecanoyl  (cytosol_0)
   Genes: Oleispira_sp._MAG_02__testmultiplegenomes.RAST.CDS.1115

100. stearoyl-cardiolipin synthase (rxn10336_c0)
   2 Phosphatidylglycerol dioctadecanoyl → Glycerol + Stearoylcardiolipin (B. subtilis)  (cytosol_0)
   Genes: unknown gene

101. Phospholipase A1 (phosphatidate, n-C18:0) (periplasm) (rxn09128_c0), EC 3.1.1.32
   H2O + 1,2-dioctadecanoyl-sn-glycerol 3-phosphate ⇌ H+ + ocdca + 2-octadecanoyl-sn-glycerol 3-phosphate  (cytosol_0)
   Genes: Oleispira_sp._MAG_02__testmultiplegenomes.RAST.CDS.620

102. Lysophospholipase L2 (2-acylglycerophosphoglycerol, n-C18:0) (rxn08850_c0), EC 3.1.1.5
   H2O + 2-Acyl-sn-glycero-3-phosphoglycerol octadecanoyl ⇌ H+ + ocdca + Glycerophosphoglycerol  (cytosol_0)
   Genes: Oleispira_sp._MAG_02__testmultiplegenomes.RAST.CDS.1970 or Oleispira_sp._MAG_02__testmultiplegenomes.RAST.CDS.2087

103. Lysophospholipase L1 (2-acylglycerophosphoglycerol, n-C14:1) (periplasm) (rxn08812_c0), EC 3.1.1.5
   H2O + 1-Acyl-sn-glycero-3-phosphoglycerol tetradec-7-enoyl ⇌ H+ + Glycerophosphoglycerol + tetradecenoate  (cytosol_0)
   Genes: Oleispira_sp._MAG_02__testmultiplegenomes.RAST.CDS.1970 or Oleispira_sp._MAG_02__testmultiplegenomes.RAST.CDS.2087

104. Lysophospholipase L2 (2-acylglycerophosphoglycerol, n-C14:0) (rxn08846_c0), EC 3.1.1.5
   H2O + 2-Acyl-sn-glycero-3-phosphoglycerol tetradecanoyl ⇌ H+ + Glycerophosphoglycerol + Myristic acid  (cytosol_0)
   Genes: Oleispira_sp._MAG_02__testmultiplegenomes.RAST.CDS.2087 or Oleispira_sp._MAG_02__testmultiplegenomes.RAST.CDS.1970

105. Lysophospholipase L2 (2-acylglycerophosphoglycerol, n-C18:1) (rxn08851_c0), EC 3.1.1.5
   H2O + 2-Acyl-sn-glycero-3-phosphoglycerol octadec-11-enoyl ⇌ H+ + Glycerophosphoglycerol + octadecenoate  (cytosol_0)
   Genes: Oleispira_sp._MAG_02__testmultiplegenomes.RAST.CDS.1970 or Oleispira_sp._MAG_02__testmultiplegenomes.RAST.CDS.2087

106. Lysophospholipase L1 (2-acylglycerophosphoglycerol, n-C14:0) (periplasm) (rxn08811_c0), EC 3.1.1.5
   H2O + 1-Acyl-sn-glycero-3-phosphoglycerol tetradecanoyl ⇌ H+ + Glycerophosphoglycerol + Myristic acid  (cytosol_0)
   Genes: Oleispira_sp._MAG_02__testmultiplegenomes.RAST.CDS.2087 or Oleispira_sp._MAG_02__testmultiplegenomes.RAST.CDS.1970

107. Lysophospholipase L1 (2-acylglycerophosphoglycerol, n-C18:1) (periplasm) (rxn08816_c0), EC 3.1.1.5
   H2O + 1-Acyl-sn-glycero-3-phosphoglycerol octadec-11-enoyl ⇌ H+ + Glycerophosphoglycerol + octadecenoate  (cytosol_0)
   Genes: Oleispira_sp._MAG_02__testmultiplegenomes.RAST.CDS.2087 or Oleispira_sp._MAG_02__testmultiplegenomes.RAST.CDS.1970

108. Lysophospholipase L2 (2-acylglycerophosphoglycerol, n-C16:1) (rxn08849_c0), EC 3.1.1.5
   H2O + 2-Acyl-sn-glycero-3-phosphoglycerol hexadec-9-enoyl ⇌ H+ + Glycerophosphoglycerol + hexadecenoate  (cytosol_0)
   Genes: Oleispira_sp._MAG_02__testmultiplegenomes.RAST.CDS.1970 or Oleispira_sp._MAG_02__testmultiplegenomes.RAST.CDS.2087

109. 2-acyl-glycerophospho-glycerol acyltransferase (n-C16:1) (rxn07964_c0), EC 2.3.1.40
   ATP + hexadecenoate + 2-Acyl-sn-glycero-3-phosphoglycerol hexadec-9-enoyl → PPi + AMP + H+ + Phosphatidylglycerol dihexadec-9-enoyl  (cytosol_0)
   Genes: Oleispira_sp._MAG_02__testmultiplegenomes.RAST.CDS.1115

110. fatty-acid--CoA ligase (hexadecenoate), peroxisomal (rxn09450_c0)
   ATP + CoA + hexadecenoate → PPi + AMP + Hexadecenoyl-CoA  (cytosol_0)
   Genes: Oleispira_sp._MAG_02__testmultiplegenomes.RAST.CDS.1120

111. Lysophospholipase L1 (2-acylglycerophosphotidate, n-C16:1) (periplasm) (rxn08800_c0), EC 3.1.1.5
   H2O + 1-hexadec-9-enoyl-sn-glycerol 3-phosphate ⇌ 2 H+ + Glycerol-3-phosphate + hexadecenoate  (cytosol_0)
   Genes: Oleispira_sp._MAG_02__testmultiplegenomes.RAST.CDS.2087 or Oleispira_sp._MAG_02__testmultiplegenomes.RAST.CDS.1970

112. Lysophospholipase L1 (2-acylglycerophosphotidate, n-C14:0) (periplasm) (rxn08797_c0), EC 3.1.1.5
   H2O + 1-tetradecanoyl-sn-glycerol 3-phosphate ⇌ H+ + Glycerol-3-phosphate + Myristic acid  (cytosol_0)
   Genes: Oleispira_sp._MAG_02__testmultiplegenomes.RAST.CDS.1970 or Oleispira_sp._MAG_02__testmultiplegenomes.RAST.CDS.2087

113. Phosphatidylglycerol synthase (n-C18:0) (rxn09113_c0), EC 2.7.8.5
   CDP-1,2-dioctadecanoylglycerol + Glycerol-3-phosphate → Phosphatidylglycerophosphate dioctadecanoyl + CMP  (cytosol_0)
   Genes: unknown gene

114. phosphatidylglycerol phosphate phosphatase (n-C18:0) (rxn09106_c0), EC 3.1.3.27
   H2O + Phosphatidylglycerophosphate dioctadecanoyl → Phosphate + H+ + Phosphatidylglycerol dioctadecanoyl  (cytosol_0)
   Genes: Oleispira_sp._MAG_02__testmultiplegenomes.RAST.CDS.1240 or Oleispira_sp._MAG_02__testmultiplegenomes.RAST.CDS.341

115. 2-acyl-glycerophospho-glycerol acyltransferase (n-C18:1) (rxn07966_c0), EC 2.3.1.40
   ATP + octadecenoate + 2-Acyl-sn-glycero-3-phosphoglycerol octadec-11-enoyl → PPi + AMP + H+ + Phosphatidylglycerol dioctadec-11-enoyl  (cytosol_0)
   Genes: Oleispira_sp._MAG_02__testmultiplegenomes.RAST.CDS.1115

116. 2-acyl-glycerophospho-ethanolamine acyltransferase (n-C18:1) (rxn07952_c0), EC 2.3.1.40
   ATP + octadecenoate + 2-Acyl-sn-glycero-3-phosphoethanolamine octadec-11-enoyl → PPi + AMP + H+ + phosphatidylethanolamine dioctadec-11-enoyl  (cytosol_0)
   Genes: Oleispira_sp._MAG_02__testmultiplegenomes.RAST.CDS.1115

117. fatty-acid--CoA ligase (octadecenoate) (rxn09448_c0)
   ATP + CoA + octadecenoate → PPi + AMP + Octadecenoyl-CoA  (cytosol_0)
   Genes: Oleispira_sp._MAG_02__testmultiplegenomes.RAST.CDS.1120

118. 2-acyl-glycerophospho-ethanolamine acyltransferase (n-C14:1) (rxn07948_c0), EC 2.3.1.40
   ATP + tetradecenoate + 2-Acyl-sn-glycero-3-phosphoethanolamine tetradec-7-enoyl → PPi + AMP + H+ + phosphatidylethanolamine ditetradec-7-enoyl  (cytosol_0)
   Genes: Oleispira_sp._MAG_02__testmultiplegenomes.RAST.CDS.1115

119. CDP-diacylglycerol synthetase (n-C12:0) (rxn08306_c0), EC 2.7.7.41
   CTP + 1,2-didodecanoyl-sn-glycerol 3-phosphate → PPi + H+ + CDP-1,2-didodecanoylglycerol  (cytosol_0)
   Genes: Oleispira_sp._MAG_02__testmultiplegenomes.RAST.CDS.2362

120. Phosphatidylserine syntase (n-C12:0) (rxn09205_c0), EC 2.7.8.8
   L-Serine + CDP-1,2-didodecanoylglycerol → CMP + 2 H+ + phosphatidylserine didodecanoyl  (cytosol_0)
   Genes: Oleispira_sp._MAG_02__testmultiplegenomes.RAST.CDS.1367

121. Phosphatidylserine decarboxylase (n-C12:0) (rxn09197_c0), EC 4.1.1.65
   2 H+ + phosphatidylserine didodecanoyl → CO2 + phosphatidylethanolamine didodecanoyl  (cytosol_0)
   Genes: Oleispira_sp._MAG_02__testmultiplegenomes.RAST.CDS.1421

122. CDP-diacylglycerol synthetase (n-C16:1) (rxn08310_c0), EC 2.7.7.41
   CTP + 1,2-dihexadec-9-enoyl-sn-glycerol 3-phosphate → PPi + H+ + CDP-1,2-dihexadec-9-enoylglycerol  (cytosol_0)
   Genes: Oleispira_sp._MAG_02__testmultiplegenomes.RAST.CDS.2362

123. Phosphatidylserine syntase (n-C16:1) (rxn09209_c0), EC 2.7.8.8
   L-Serine + CDP-1,2-dihexadec-9-enoylglycerol → CMP + 2 H+ + phosphatidylserine dihexadec-9-enoyl  (cytosol_0)
   Genes: Oleispira_sp._MAG_02__testmultiplegenomes.RAST.CDS.1367

124. Phosphatidylserine decarboxylase (n-C16:1) (rxn09201_c0), EC 4.1.1.65
   2 H+ + phosphatidylserine dihexadec-9-enoyl → CO2 + phosphatidylethanolamine dihexadec-9enoyl  (cytosol_0)
   Genes: Oleispira_sp._MAG_02__testmultiplegenomes.RAST.CDS.1421

125. 15-methyl-trans-hexa-dec-2-enoyl-ACP:NAD+ oxidoreductase (A-specific) (rxn05444_c0), EC 1.3.1.0
   NADH + H+ + 15-methyl-trans-hexa-dec-2-enoyl-ACP → NAD + 15-methyl-hexa-decanoyl-ACP  (cytosol_0)
   Genes: Oleispira_sp._MAG_02__testmultiplegenomes.RAST.CDS.2550

126. P1 P5 bis5 adenosylpentaphosphate nucleotidohydrolase ATP forming (rxn08137_c0), EC 3.6.1.61
   H2O + Bis(5'-adenosyl) pentaphosphate ⇌ ATP + ADP  (cytosol_0)
   Genes: Oleispira_sp._MAG_02__testmultiplegenomes.RAST.CDS.1773

127. 6-methyl-trans-oct-2-enoyl-ACP:NAD+ oxidoreductase (A-specific) (rxn05434_c0), EC 1.3.1.0
   NADH + H+ + 6-methyl-trans-oct-2-enoyl-ACP → NAD + 6-methyl-octanoyl-ACP  (cytosol_0)
   Genes: Oleispira_sp._MAG_02__testmultiplegenomes.RAST.CDS.2550

128. O3 acetyl L serine thiosulfate 2 amino 2 carboxyethyltransferase reducing L cysteine forming (rxn05733_c0), EC 2.5.1.47, 2.5.1.49
   H2S2O3 + O-Acetyl-L-serine + trdrd → Acetate + H+ + Sulfite + L-Cysteine + trdox  (cytosol_0)
   Genes: Oleispira_sp._MAG_02__testmultiplegenomes.RAST.CDS.673

129. 12-methyl-trans-tetra-dec-2-enoyl-ACP:NAD+ oxidoreductase (A-specific) (rxn05437_c0), EC 1.3.1.0
   NADH + H+ + 12-methyl-trans-tetra-dec-2-enoyl-ACP → NAD + 12-methyl-tetra-decanoyl-ACP  (cytosol_0)
   Genes: Oleispira_sp._MAG_02__testmultiplegenomes.RAST.CDS.2550

130. 13-methyl-3-oxo-tetra-decanoyl-ACP:NADP+ oxidoreductase (rxn05401_c0), EC 1.1.1.0
   NADPH + H+ + 13-methyl-3-oxo-tetra-decanoyl-ACP ⇌ NADP + 13-methyl-3-hydroxy-tetra-decanoyl-ACP  (cytosol_0)
   Genes: Oleispira_sp._MAG_02__testmultiplegenomes.RAST.CDS.1837

131. ATP L selenomethione S adenosyltransferase (rxn03264_c0), EC 2.5.1.6
   H2O + ATP + Selenomethionine → Phosphate + PPi + H+ + Se-Adenosylselenomethionine  (cytosol_0)
   Genes: Oleispira_sp._MAG_02__testmultiplegenomes.RAST.CDS.1289 or Oleispira_sp._MAG_02__testmultiplegenomes.RAST.CDS.1345

132. (S)-Malate:oxygen oxidoreductase (rxn00264_c0), EC 1.1.3.3
   O2 + L-Malate → H2O2 + Oxaloacetate  (cytosol_0)
   Genes: Oleispira_sp._MAG_02__testmultiplegenomes.RAST.CDS.1661 or Oleispira_sp._MAG_02__testmultiplegenomes.RAST.CDS.2448

133. 8-methyl-3-oxo-nonanoyl-ACP:NADP+ oxidoreductase (rxn05418_c0), EC 1.1.1.0
   NADPH + H+ + 8-methyl-3-oxo-nonanoyl-ACP ⇌ NADP + 8-methyl-3-hydroxy-nonanoyl-ACP  (cytosol_0)
   Genes: Oleispira_sp._MAG_02__testmultiplegenomes.RAST.CDS.1837

134. methionyl aminopeptidase (rxn12638_c0)
   H2O + gly-pro-L → Glycine + L-Proline  (cytosol_0)
   Genes: Oleispira_sp._MAG_02__testmultiplegenomes.RAST.CDS.1616 or Oleispira_sp._MAG_02__testmultiplegenomes.RAST.CDS.1021 or (Oleispira_sp._MAG_02__testmultiplegenomes.RAST.CDS.786 or Oleispira_sp._MAG_02__testmultiplegenomes.RAST.CDS.67)

135. proline oxidase (rxn13741_c0), EC 1.5.1.2
   L-Proline + Ubiquinone-8 → H+ + 1-Pyrroline-5-carboxylate + Ubiquinol-8  (cytosol_0)
   Genes: Oleispira_sp._MAG_02__testmultiplegenomes.RAST.CDS.1261 or Oleispira_sp._MAG_02__testmultiplegenomes.RAST.CDS.1262

136. (S)-2-methylbutanoyl-CoA:oxygen 2,3-oxidoreductase (rxn02268_c0), EC 1.3.99.2
   O2 + 2 2-Methylbutyryl-CoA → 2 H2O + 2 Tiglyl-CoA  (cytosol_0)
   Genes: Oleispira_sp._MAG_02__testmultiplegenomes.RAST.CDS.1560

137. phosphatidylglycerol phosphate phosphatase (n-C16:1) (rxn09105_c0), EC 3.1.3.27
   H2O + Phosphatidylglycerophosphate dihexadec-9-enoyl → Phosphate + H+ + Phosphatidylglycerol dihexadec-9-enoyl  (cytosol_0)
   Genes: Oleispira_sp._MAG_02__testmultiplegenomes.RAST.CDS.1240 or Oleispira_sp._MAG_02__testmultiplegenomes.RAST.CDS.341

138. FACOAL150(anteiso) (rxn05248_c0), EC 6.2.1.3
   ATP + CoA + fa4 → PPi + AMP + fa4coa  (cytosol_0)
   Genes: Oleispira_sp._MAG_02__testmultiplegenomes.RAST.CDS.1120

139. anteisopentadecanoyl-1-acylglycerol-3-phosphate O-acyltransferase (rxn10218_c0), EC 2.3.1.51
   fa4coa + 1-anteisopentadecanoyl-sn-glycerol 3-phosphate → CoA + H+ + 1,2-dianteisopentadecanoyl-sn-glycerol 3-phosphate  (cytosol_0)
   Genes: Oleispira_sp._MAG_02__testmultiplegenomes.RAST.CDS.277

140. anteisopentadecanoyl-phosphatidate cytidylyltransferase (rxn10224_c0), EC 2.7.7.41
   CTP + 1,2-dianteisopentadecanoyl-sn-glycerol 3-phosphate → PPi + H+ + CDP-1,2-dianteisopentadecanoylglycerol  (cytosol_0)
   Genes: Oleispira_sp._MAG_02__testmultiplegenomes.RAST.CDS.2362

141. anteisopentadecanoyl-CDPdiacylglycerol-serine O-phosphatidyltransferase (rxn10230_c0), EC 2.7.8.8
   L-Serine + CDP-1,2-dianteisopentadecanoylglycerol → CMP + 2 H+ + Dianteisopentadecanoylphosphatidylserine  (cytosol_0)
   Genes: Oleispira_sp._MAG_02__testmultiplegenomes.RAST.CDS.1367

142. anteisopentadecanoyl-phosphatidylserine decarboxylase (rxn10236_c0), EC 4.1.1.65
   2 H+ + Dianteisopentadecanoylphosphatidylserine → CO2 + Dianteisopentadecanoylphosphatidylethanolamine  (cytosol_0)
   Genes: Oleispira_sp._MAG_02__testmultiplegenomes.RAST.CDS.1421

143. 8-methyl-trans-dec-2-enoyl-ACP:NAD+ oxidoreductase (A-specific) (rxn05435_c0), EC 1.3.1.0
   NADH + H+ + 8-methyl-trans-dec-2-enoyl-ACP → NAD + 8-methyl-decanoyl-ACP  (cytosol_0)
   Genes: Oleispira_sp._MAG_02__testmultiplegenomes.RAST.CDS.2550

144. stearoyl-1-acylglycerol-3-phosphate O-acyltransferase (rxn10213_c0), EC 2.3.1.51
   H+ + strcoa + 1-octadecanoyl-sn-glycerol 3-phosphate → CoA + 1,2-dioctadecanoyl-sn-glycerol 3-phosphate  (cytosol_0)
   Genes: Oleispira_sp._MAG_02__testmultiplegenomes.RAST.CDS.277

145. CDP-diacylglycerol synthetase (n-C18:0) (rxn08311_c0), EC 2.7.7.41
   CTP + 1,2-dioctadecanoyl-sn-glycerol 3-phosphate → PPi + H+ + CDP-1,2-dioctadecanoylglycerol  (cytosol_0)
   Genes: Oleispira_sp._MAG_02__testmultiplegenomes.RAST.CDS.2362

146. Phosphatidylserine syntase (n-C18:0) (rxn09210_c0), EC 2.7.8.8
   L-Serine + CDP-1,2-dioctadecanoylglycerol → CMP + 2 H+ + phosphatidylserine dioctadecanoyl  (cytosol_0)
   Genes: Oleispira_sp._MAG_02__testmultiplegenomes.RAST.CDS.1367

147. Phosphatidylserine decarboxylase (n-C18:0) (rxn09202_c0), EC 4.1.1.65
   2 H+ + phosphatidylserine dioctadecanoyl → CO2 + phosphatidylethanolamine dioctadecanoyl  (cytosol_0)
   Genes: Oleispira_sp._MAG_02__testmultiplegenomes.RAST.CDS.1421

148. 14-methyl-trans-pentadec-2-enoyl-ACP:NAD+ oxidoreductase (A-specific) (rxn05450_c0), EC 1.3.1.0
   NADH + H+ + 14-methyl-trans-pentadec-2-enoyl-ACP → NAD + 14-methyl-pentadecanoyl-ACP  (cytosol_0)
   Genes: Oleispira_sp._MAG_02__testmultiplegenomes.RAST.CDS.2550

149. 4-methyl-3-oxo-pentanoyl-ACP:NADP+ oxidoreductase (rxn05410_c0), EC 1.1.1.0
   NADPH + H+ + 4-methyl-3-oxo-pentanoyl-ACP ⇌ NADP + 4-methyl-3-hydroxy-pentanoyl-ACP  (cytosol_0)
   Genes: Oleispira_sp._MAG_02__testmultiplegenomes.RAST.CDS.1837

150. 13-methyl-trans-tetra-dec-2-enoyl-ACP:NAD+ oxidoreductase (A-specific) (rxn05443_c0), EC 1.3.1.0
   NADH + H+ + 13-methyl-trans-tetra-dec-2-enoyl-ACP → NAD + 13-methyl-tetra-decanoyl-ACP  (cytosol_0)
   Genes: Oleispira_sp._MAG_02__testmultiplegenomes.RAST.CDS.2550

151. 10-methyl-3-oxo-undecanoyl-ACP:NADP+ oxidoreductase (rxn05422_c0), EC 1.1.1.0
   NADPH + H+ + 10-methyl-3-oxo-undecanoyl-ACP ⇌ NADP + 10-methyl-3-hydroxy-undecanoyl-ACP  (cytosol_0)
   Genes: Oleispira_sp._MAG_02__testmultiplegenomes.RAST.CDS.1837

152. 5-methyl-3-oxo-hexanoyl-ACP:NADP+ oxidoreductase (rxn05385_c0), EC 1.1.1.0
   NADPH + H+ + 5-methyl-3-oxo-hexanoyl-ACP ⇌ NADP + 5-methyl-3-hydroxy-hexanoyl-ACP  (cytosol_0)
   Genes: Oleispira_sp._MAG_02__testmultiplegenomes.RAST.CDS.1837

153. Undecaprenyl-diphospho-N-acetylmuramoyl-(N-acetylglucosamine)- (rxn03406_c0), EC 6.3.1.2
   ATP + NH3 + Undecaprenyl-diphospho-N-acetylmuramoyl-(N-acetylglucosamine)-L-alanyl-D-glutamyl-L-lysyl-D-alanyl-D-alanine → ADP + Phosphate + H+ + Undecaprenyl-diphospho-N-acetylmuramoyl-(N-acetylglucosamine)-L-alanyl-D-glutaminyl-L-lysyl-D-alanyl-D-alanine  (cytosol_0)
   Genes: Oleispira_sp._MAG_02__testmultiplegenomes.RAST.CDS.2086

154. 10-methyl-trans-undec-2-enoyl-ACP:NAD+ oxidoreductase (A-specific) (rxn05448_c0), EC 1.3.1.0
   NADH + H+ + 10-methyl-trans-undec-2-enoyl-ACP → NAD + 10-methyl-undecanoyl-ACP  (cytosol_0)
   Genes: Oleispira_sp._MAG_02__testmultiplegenomes.RAST.CDS.2550

155. 6-methyl-trans-hept-2-enoyl-ACP:NAD+ oxidoreductase (A-specific) (rxn05446_c0), EC 1.3.1.0
   NADH + H+ + 6-methyl-trans-hept-2-enoyl-ACP → NAD + 6-methyl-heptanoyl-ACP  (cytosol_0)
   Genes: Oleispira_sp._MAG_02__testmultiplegenomes.RAST.CDS.2550

156. guanylate kinase (GMP:dATP) (rxn09562_c0)
   H+ + dATP + GMP ⇌ GDP + dADP  (cytosol_0)
   Genes: Oleispira_sp._MAG_02__testmultiplegenomes.RAST.CDS.1859

157. RNA transcription (rxn13784_c0)
   → RNA transcription  (cytosol_0)
   Genes: (Oleispira_sp._MAG_02__testmultiplegenomes.RAST.CDS.149 or Oleispira_sp._MAG_02__testmultiplegenomes.RAST.CDS.1964) and Oleispira_sp._MAG_02__testmultiplegenomes.RAST.CDS.1516 and (Oleispira_sp._MAG_02__testmultiplegenomes.RAST.CDS.1554 or Oleispira_sp._MAG_02__testmultiplegenomes.RAST.CDS.531 or Oleispira_sp._MAG_02__testmultiplegenomes.RAST.CDS.1555) and (Oleispira_sp._MAG_02__testmultiplegenomes.RAST.CDS.1554 or Oleispira_sp._MAG_02__testmultiplegenomes.RAST.CDS.1555 or Oleispira_sp._MAG_02__testmultiplegenomes.RAST.CDS.531) and Oleispira_sp._MAG_02__testmultiplegenomes.RAST.CDS.1632 and Oleispira_sp._MAG_02__testmultiplegenomes.RAST.CDS.1759 and (Oleispira_sp._MAG_02__testmultiplegenomes.RAST.CDS.1799 or Oleispira_sp._MAG_02__testmultiplegenomes.RAST.CDS.2524) and Oleispira_sp._MAG_02__testmultiplegenomes.RAST.CDS.301

158. murein D,D-carboxypeptidase (murein5p4p) (periplasm) (rxn08893_c0), EC 3.4.16.4
   H2O + two linked disacharide pentapeptide and tetrapeptide murein units (uncrosslinked, middle of chain) ⇌ D-Alanine + two linked disacharide tetrapeptide murein units (uncrosslinked, middle of chain)  (cytosol_0)
   Genes: Oleispira_sp._MAG_02__testmultiplegenomes.RAST.CDS.1457 or Oleispira_sp._MAG_02__testmultiplegenomes.RAST.CDS.1743 or Oleispira_sp._MAG_02__testmultiplegenomes.RAST.CDS.2203

159. murein D,D-carboxypeptidase (murein5px4p) (periplasm) (rxn08890_c0), EC 3.4.16.4
   H2O + two disacharide linked murein units, pentapeptide crosslinked tetrapeptide (A2pm->D-ala) (middle of chain) ⇌ D-Alanine + two disacharide linked murein units, tetrapeptide corsslinked tetrapeptide (A2pm->D-ala) (middle of chain)  (cytosol_0)
   Genes: Oleispira_sp._MAG_02__testmultiplegenomes.RAST.CDS.1457 or Oleispira_sp._MAG_02__testmultiplegenomes.RAST.CDS.2203 or Oleispira_sp._MAG_02__testmultiplegenomes.RAST.CDS.1743

160. 7-methyl-3-oxo-octanoyl-ACP:NADP+ oxidoreductase (rxn05389_c0), EC 1.1.1.0
   NADPH + H+ + 7-methyl-3-oxo-octanoyl-ACP ⇌ NADP + 7-methyl-3-hydroxy-octanoyl-ACP  (cytosol_0)
   Genes: Oleispira_sp._MAG_02__testmultiplegenomes.RAST.CDS.1837

161. aldehyde dehydrogenase (aminoacetaldehyde, NAD) (rxn05735_c0)
   H2O + NAD + Aminoacetaldehyde → NADH + Glycine + 2 H+  (cytosol_0)
   Genes: Oleispira_sp._MAG_02__testmultiplegenomes.RAST.CDS.1104 or Oleispira_sp._MAG_02__testmultiplegenomes.RAST.CDS.966

162. Acetyl-CoA:maltose O-acetyltransferase (rxn01133_c0), EC 2.3.1.79
   Acetyl-CoA + Maltose → CoA + Acetyl-maltose  (cytosol_0)
   Genes: Oleispira_sp._MAG_02__testmultiplegenomes.RAST.CDS.900

163. aminopeptidase (rxn12643_c0), EC 3.4.13.18
   H2O + Ala-Leu → L-Alanine + L-Leucine  (cytosol_0)
   Genes: Oleispira_sp._MAG_02__testmultiplegenomes.RAST.CDS.1616 or Oleispira_sp._MAG_02__testmultiplegenomes.RAST.CDS.1021 or (Oleispira_sp._MAG_02__testmultiplegenomes.RAST.CDS.67 or Oleispira_sp._MAG_02__testmultiplegenomes.RAST.CDS.786)

164. FACOAL170(anteiso) (rxn05251_c0), EC 6.2.1.3
   ATP + CoA + fa12 → PPi + AMP + fa12coa  (cytosol_0)
   Genes: Oleispira_sp._MAG_02__testmultiplegenomes.RAST.CDS.1120

165. anteisoheptadecanoyl-1-acylglycerol-3-phosphate O-acyltransferase (rxn10215_c0), EC 2.3.1.51
   fa12coa + 1-anteisoheptadecanoyl-sn-glycerol 3-phosphate → CoA + H+ + 1,2-dianteisoheptadecanoyl-sn-glycerol 3-phosphate  (cytosol_0)
   Genes: Oleispira_sp._MAG_02__testmultiplegenomes.RAST.CDS.277

166. anteisoheptadecanoyl-phosphatidate cytidylyltransferase (rxn10221_c0), EC 2.7.7.41
   CTP + 1,2-dianteisoheptadecanoyl-sn-glycerol 3-phosphate → PPi + H+ + CDP-1,2-dianteisoheptadecanoylglycerol  (cytosol_0)
   Genes: Oleispira_sp._MAG_02__testmultiplegenomes.RAST.CDS.2362

167. anteisoheptadecanoyl-CDPdiacylglycerol-serine O-phosphatidyltransferase (rxn10227_c0), EC 2.7.8.8
   L-Serine + CDP-1,2-dianteisoheptadecanoylglycerol → CMP + 2 H+ + Dianteisoheptadecanoylphosphatidylserine  (cytosol_0)
   Genes: Oleispira_sp._MAG_02__testmultiplegenomes.RAST.CDS.1367

168. anteisoheptadecanoyl-phosphatidylserine decarboxylase (rxn10233_c0), EC 4.1.1.65
   2 H+ + Dianteisoheptadecanoylphosphatidylserine → CO2 + Dianteisoheptadecanoylphosphatidylethanolamine  (cytosol_0)
   Genes: Oleispira_sp._MAG_02__testmultiplegenomes.RAST.CDS.1421

169. Protein biosynthesis (rxn13782_c0)
   → Protein biosynthesis  (cytosol_0)
   Genes: (Oleispira_sp._MAG_02__testmultiplegenomes.RAST.CDS.1325 and Oleispira_sp._MAG_02__testmultiplegenomes.RAST.CDS.1338 and Oleispira_sp._MAG_02__testmultiplegenomes.RAST.CDS.1871 and Oleispira_sp._MAG_02__testmultiplegenomes.RAST.CDS.1122 and Oleispira_sp._MAG_02__testmultiplegenomes.RAST.CDS.1186 and Oleispira_sp._MAG_02__testmultiplegenomes.RAST.CDS.1331 and (Oleispira_sp._MAG_02__testmultiplegenomes.RAST.CDS.396 or Oleispira_sp._MAG_02__testmultiplegenomes.RAST.CDS.352) and Oleispira_sp._MAG_02__testmultiplegenomes.RAST.CDS.530 and Oleispira_sp._MAG_02__testmultiplegenomes.RAST.CDS.2280 and Oleispira_sp._MAG_02__testmultiplegenomes.RAST.CDS.1960 and Oleispira_sp._MAG_02__testmultiplegenomes.RAST.CDS.2644 and Oleispira_sp._MAG_02__testmultiplegenomes.RAST.CDS.1282 and Oleispira_sp._MAG_02__testmultiplegenomes.RAST.CDS.529 and Oleispira_sp._MAG_02__testmultiplegenomes.RAST.CDS.2199 and Oleispira_sp._MAG_02__testmultiplegenomes.RAST.CDS.1962 and Oleispira_sp._MAG_02__testmultiplegenomes.RAST.CDS.6 and Oleispira_sp._MAG_02__testmultiplegenomes.RAST.CDS.654 and Oleispira_sp._MAG_02__testmultiplegenomes.RAST.CDS.1335 and Oleispira_sp._MAG_02__testmultiplegenomes.RAST.CDS.1469 and Oleispira_sp._MAG_02__testmultiplegenomes.RAST.CDS.1961 and Oleispira_sp._MAG_02__testmultiplegenomes.RAST.CDS.1330 and Oleispira_sp._MAG_02__testmultiplegenomes.RAST.CDS.2317 and Oleispira_sp._MAG_02__testmultiplegenomes.RAST.CDS.1329 and Oleispira_sp._MAG_02__testmultiplegenomes.RAST.CDS.1963 and Oleispira_sp._MAG_02__testmultiplegenomes.RAST.CDS.2657 and Oleispira_sp._MAG_02__testmultiplegenomes.RAST.CDS.2656 and Oleispira_sp._MAG_02__testmultiplegenomes.RAST.CDS.1406 and Oleispira_sp._MAG_02__testmultiplegenomes.RAST.CDS.1328 and Oleispira_sp._MAG_02__testmultiplegenomes.RAST.CDS.2318 and Oleispira_sp._MAG_02__testmultiplegenomes.RAST.CDS.1326 and Oleispira_sp._MAG_02__testmultiplegenomes.RAST.CDS.2411 and Oleispira_sp._MAG_02__testmultiplegenomes.RAST.CDS.2073 and Oleispira_sp._MAG_02__testmultiplegenomes.RAST.CDS.1339 and Oleispira_sp._MAG_02__testmultiplegenomes.RAST.CDS.148 and Oleispira_sp._MAG_02__testmultiplegenomes.RAST.CDS.1532 and Oleispira_sp._MAG_02__testmultiplegenomes.RAST.CDS.2036 and Oleispira_sp._MAG_02__testmultiplegenomes.RAST.CDS.1334 and Oleispira_sp._MAG_02__testmultiplegenomes.RAST.CDS.1327 and Oleispira_sp._MAG_02__testmultiplegenomes.RAST.CDS.2257 and Oleispira_sp._MAG_02__testmultiplegenomes.RAST.CDS.2649 and Oleispira_sp._MAG_02__testmultiplegenomes.RAST.CDS.1333 and Oleispira_sp._MAG_02__testmultiplegenomes.RAST.CDS.1332 and Oleispira_sp._MAG_02__testmultiplegenomes.RAST.CDS.1324 and Oleispira_sp._MAG_02__testmultiplegenomes.RAST.CDS.1319 and (Oleispira_sp._MAG_02__testmultiplegenomes.RAST.CDS.1405 or Oleispira_sp._MAG_02__testmultiplegenomes.RAST.CDS.51) and Oleispira_sp._MAG_02__testmultiplegenomes.RAST.CDS.1337 and Oleispira_sp._MAG_02__testmultiplegenomes.RAST.CDS.2334 and Oleispira_sp._MAG_02__testmultiplegenomes.RAST.CDS.298 and Oleispira_sp._MAG_02__testmultiplegenomes.RAST.CDS.1314 and Oleispira_sp._MAG_02__testmultiplegenomes.RAST.CDS.1758 and Oleispira_sp._MAG_02__testmultiplegenomes.RAST.CDS.1531 and Oleispira_sp._MAG_02__testmultiplegenomes.RAST.CDS.1336 and Oleispira_sp._MAG_02__testmultiplegenomes.RAST.CDS.1322 and Oleispira_sp._MAG_02__testmultiplegenomes.RAST.CDS.1320 and Oleispira_sp._MAG_02__testmultiplegenomes.RAST.CDS.1321 and Oleispira_sp._MAG_02__testmultiplegenomes.RAST.CDS.1387 and Oleispira_sp._MAG_02__testmultiplegenomes.RAST.CDS.1313 and (Oleispira_sp._MAG_02__testmultiplegenomes.RAST.CDS.2315 or Oleispira_sp._MAG_02__testmultiplegenomes.RAST.CDS.2611) and Oleispira_sp._MAG_02__testmultiplegenomes.RAST.CDS.1870 and Oleispira_sp._MAG_02__testmultiplegenomes.RAST.CDS.1323) or Oleispira_sp._MAG_02__testmultiplegenomes.RAST.CDS.2627 or Oleispira_sp._MAG_02__testmultiplegenomes.RAST.CDS.1533 or Oleispira_sp._MAG_02__testmultiplegenomes.RAST.CDS.1530